Hydrogen sulfide biosynthesis in Saccharothrix violaceirubra

Class: Sulfur metabolism. Proteins placed by automatic annotation (unreviewed entries).

Sub-pathway: sulfite from sulfate
Step 1 of 3: sulfate adenylyltransferase (EC 2.7.7.4); adenylyl-sulfate kinase (EC 2.7.1.25). Genes: cysC (F4559_004745, A0A7W7T6B4)
  sulfate + ATP + H(+) = adenosine 5'-phosphosulfate + diphosphate [RHEA:18133]
  adenosine 5'-phosphosulfate + ATP = 3'-phosphoadenylyl sulfate + ADP + H(+) [RHEA:24152]
